# Lipid metabolism > fatty acid biosynthesis > citrate shuttle > MPC pyruvate carrier complex > component MPC2

Organism: Brassica napus
Source: MapMan bin assignment (PLAZA 5.0)

Genes assigned to this bin (8):
- A01p13660
- A01p13670
- A03p53450
- A09p26630
- C01p16550
- C07p51780
- C09p33760
- C09p33780

Identifier: 5.1.1.5.2
Parent bin: Lipid metabolism > fatty acid biosynthesis > citrate shuttle > MPC pyruvate carrier complex
